Agaricus_bisporus_var._burnettii_JB137-S8_JB137-s8_GCF_000300555.1-O--143.85256190450224 (zoey-rw/soil_microbe_GEMs): Reactions with no subsystem (part 1 of 2)
Organism: Agaricus bisporus var. burnettii
273 reactions and 74 genes.

1. L-arabinose:NADP+ 1-oxidoreductase (1.1.1.376) (UF00232_C)
   L-arabinose + NADP(3-) -> L-arabinono-1,4-lactone + H+ + NADPH(4-)  (cytosol)
   KEGG R10787

2. (1.14.13.-) (UF00370_M)
   2-hexaprenyl-6-methoxyphenol + dioxygen -> 2-Hexaprenyl-6-methoxy-1,4-benzoquinone + water  (mitochondrion)

3. acetyl-phosphate methylamine:thioredoxin disulfide oxidoreductase(N-methylglycine-forming) (1.21.4.3) (UF00557_C)
   H+ + hydrogenphosphate + sarcosine zwitterion + reduced thioredoxin -> acetyl phosphate(2-) + water + methylammonium + oxidized thioredoxin  (cytosol)
   KEGG R07227

4. acyl-CoA oxidase (1.3.3.6) (UF00656_X)
   octanoyl-CoA(4-) + dioxygen -> (2E)-octenoyl-CoA + hydrogen peroxide  (peroxisome)
   Genes: XP_007331913.1 or XP_007333970.1
   KEGG R00388

5. acyl-CoA oxidase (1.3.3.6) (UF00657_X)
   hexanoyl-CoA(4-) + dioxygen -> (2E)-hexenoyl-CoA + hydrogen peroxide  (peroxisome)
   Genes: XP_007331913.1 or XP_007333970.1
   KEGG R00388

6. Electron-transferring-flavoprotein:ubiquinone oxidoreductase (1.5.5.1) (UF00789_M)
   FADH2(2-) + ubiquinone-6 <-> FAD(3-) + H+ + ubiquinol-6  (mitochondrion)
   Genes: XP_007334733.1
   KEGG R04433

7. ethanolamine N-methyltransferase (2.1.1.-) (UF00816_C)
   S-adenosyl-L-methionine zwitterion + N-methylethanolamine <-> N,N-dimethylethanolamine + S-adenosyl-L-homocysteine zwitterion + 2 H+  (cytosol)

8. L-Glutamine:D-alanine gamma-glutamyltransferase (2.3.2.14) (UF01059_C)
   D-alanine zwitterion + L-glutamine zwitterion <-> L-gamma-glutamyl-D-alaninate(1-) + ammonium  (cytosol)
   KEGG R01149

9. mannosyl transferase (2.4.1.-) (UF01078_C)
   dolichyl D-mannosyl phosphate + H+ -> dolichyl phosphate + (1->4)-beta-D-mannan  (cytosol)

10. artificial (UF02409_C)
   6.1736 (1->4)-beta-D-mannan -> mannan 1 g  (cytosol)

11. BIOMASS - artificial (BIOMASS)
   0.253 (1->3)-beta-D-glucan 1 g [cytosol] + 0.048 ash 1 g [cytosol] + 60 ATP(4-) [cytosol] + 0.01 chitin 1 g [cytosol] + 0.005 DNA 1 g [cytosol] + 0.1 glycogen 1 g [cytosol] + 60 water [cytosol] + 0.07 mannan 1 g [cytosol] + 0.04 phospholipid 1 g [cytosol] + 0.4 protein [cytosol] + 0.058 RNA 1 g [cytosol] + 0.001 sterol [endoplasmic reticulum] + 0.015 Trehalose 1 g [cytosol] + 0.0001 ferricytochrome c [cytosol] + 0.0001 ferrocytochrome c [cytosol] + 0.0001 retinoate [cytosol] + 0.0001 thiamine(+) triphosphate(4-) [cytosol] + 0.0001 riboflavin(1-) [cytosol] + 0.0001 biotinate [cytosol] + 0.0001 ubiquinone-6 [mitochondrion] + 0.0001 coenzyme A(4-) [cytosol] + 0.0001 (6S)-5,6,7,8-tetrahydrofolate [cytosol] -> 60 ADP(3-) [cytosol] + biomass 1 gDCW [cytosol] + 60 H+ [cytosol] + 60 hydrogenphosphate [cytosol]

12. (2.4.1.20) (UF01105_C)
   maltose + hydrogenphosphate <-> alpha-D-glucose 1-phosphate(2-) + alpha-D-glucose  (cytosol)

13. sn-Glycerol-3-phosphate:D-glucose 6-phosphotransferase (2.7.1.142) (UF01296_C)
   alpha-D-glucose + sn-glycerol 3-phosphate(2-) <-> alpha-D-glucose 6-phosphate(2-) + glycerol  (cytosol)
   KEGG R00850

14. geranylgeranyl-diphosphate:geranylgeranyl-diphosphate geranylgeranyltransferase (15-cis-phytoene forming) (2.5.1.32) (UF01160_C)
   2 geranylgeranyl diphosphate(3-) -> 15-cis-phytoene + 2 diphosphate(3-)  (cytosol)
   KEGG R10177

15. 2.7.1.143 (UF01297_C)
   guanosine + diphosphate(3-) <-> GMP(2-) + H+ + hydrogenphosphate  (cytosol)

16. diphosphate:L-serine O-phosphotransferase (2.7.1.80) (UF01396_C)
   diphosphate(3-) + L-serine zwitterion <-> H+ + hydrogenphosphate + O-phosphonato-L-serine  (cytosol)
   KEGG R00584

17. 3-Hydroxy-L-kynurenine:2-oxoglutarate aminotransferase (2.6.1.7) (?) (UF01235_C)
   2-oxoadipate(2-) + 3-hydroxy-L-kynurenine <-> 4-(2-amino-3-hydroxyphenyl)-2,4-dioxobutanoate + L-2-aminoadipate(1-)  (cytosol)
   Genes: XP_007328850.1

18. nucleoside kinase (2.7.1.73) (UF01384_C)
   2'-deoxyguanosine + UTP(4-) <-> dGMP(2-) + H+ + UDP(3-)  (cytosol)

19. nucleoside-phosphate kinase (2.7.4.4) (UF01443_C)
   dATP(4-) + dGMP(2-) -> dADP(3-) + dGDP(3-)  (cytosol)

20. nucleoside-phosphate kinase (2.7.4.4) (UF01445_C)
   CMP(2-) + dGTP(4-) <-> CDP(3-) + dGDP(3-)  (cytosol)

21. (2.7.8.-) (UF01483_M)
   CDP-diacylglycerol(2-) + phosphatidylglycerol(1-) -> cardiolipin(2-) + CMP(2-) + H+  (mitochondrion)

22. artificial (UF02423_M)
   cardiolipin(2-) + 2 H+ -> 1.3746 cardiolipin 1 g (monounsaturated)  (mitochondrion)

23. nucleoside-phosphate kinase (2.7.4.4) (UF01445_m)
   CMP(2-) + dGTP(4-) <-> CDP(3-) + dGDP(3-)  (mitochondrion)

24. ATP:CDP phosphotransferase (2.7.4.6) (UF01451_m)
   ATP(4-) + CDP(3-) <-> ADP(3-) + CTP(4-)  (mitochondrion)
   Genes: XP_007326633.1

25. (7.2.2.19|7.1.2.2|7.1.2.1) (UF02393_M), EC 3.6.3.14
   ADP(3-) + 3 H+ + hydrogenphosphate -> ATP(4-) + water + 2 H+  (mitochondrion)
   Genes: XP_007326170.1

26. ATP:(R)-glycerate 2-phosphotransferase (2.7.1.165) (UF01311_m)
   ATP(4-) + D-glycerate -> 2-phosphonato-D-glycerate(3-) + ADP(3-) + H+  (mitochondrion)

27. 2-phospho-D-glycerate hydro-lyase (phosphoenolpyruvate-forming) (4.2.1.11) (UF01968_m)
   2-phosphonato-D-glycerate(3-) <-> water + phosphonatoenolpyruvate  (mitochondrion)
   Genes: XP_007325306.1

28. phosphate:oxaloacetate carboxy-lyase (adding phosphate phosphoenolpyruvate-forming) (4.1.1.31) (UF01891_m)
   carbon dioxide + water + phosphonatoenolpyruvate -> H+ + oxaloacetate(2-) + hydrogenphosphate  (mitochondrion)

29. Glycine:oxaloacetate aminotransferase (2.6.1.35) (UF01215_m)
   glycine zwitterion + oxaloacetate(2-) <-> L-aspartate + glyoxylate  (mitochondrion)

30. L-alanine:oxaloacetate aminotransferase (2.6.1.12) (UF01202_m)
   L-aspartate + pyruvate -> L-alanine zwitterion + oxaloacetate(2-)  (mitochondrion)

31. putrescine:pyruvate aminotransferase (2.6.1.113) (UF01201_m)
   putrescine + pyruvate <-> 4-ammoniobutanal + L-alanine zwitterion  (mitochondrion)

32. L-Serine:pyruvate aminotransferase (2.6.1.51) (UF01226_m)
   pyruvate + L-serine zwitterion <-> L-alanine zwitterion + 3-hydroxypyruvate  (mitochondrion)
   Genes: XP_007333733.1 or XP_007327718.1

33. L-tyrosine:pyruvate aminotransferase (2.6.1.58) (UF01228_m)
   3-(4-hydroxyphenyl)pyruvate + L-alanine zwitterion <-> pyruvate + L-tyrosine zwitterion  (mitochondrion)

34. (R)-2-hydroxyglutarate:pyruvate oxidoreductase [(R)-lactate-forming] (1.1.99.40) (UF00309_M)
   2-oxoglutarate + (R)-lactate <-> (R)-2-hydroxyglutarate + pyruvate  (mitochondrion)
   Genes: XP_007329035.1
   KEGG R11593

35. (R)-2-hydroxyglutarate:NAD+ 2-oxidireductase (1.1.1.399) (UF00242_m)
   (R)-2-hydroxyglutarate + NAD(1-) <-> 2-oxoglutarate + H+ + NADH(2-)  (mitochondrion)
   Genes: XP_007324967.1

36. L-glutamate:NADP+ oxidoreductase (deaminating) (1.4.1.3|1.4.1.4|1.4.1.13) (UF00736_m)
   2-oxoglutarate + H+ + NADPH(4-) + ammonium -> L-glutamate + water + NADP(3-)  (mitochondrion)
   Genes: XP_007326712.1

37. L-Phenylalanine:2-oxoglutarate aminotransferase (2.6.1.1|2.6.1.5|2.6.1.9|2.6.1.57) (UF01198_m)
   L-glutamate + keto-phenylpyruvate <-> 2-oxoglutarate + L-phenylalanine zwitterion  (mitochondrion)
   Genes: XP_007325634.1 or XP_007326695.1

38. L-tyrosine:2-oxoglutarate aminotransferase (2.6.1.1|2.6.1.5|2.6.1.9|2.6.1.57) (UF01199_m)
   3-(4-hydroxyphenyl)pyruvate + L-glutamate <-> 2-oxoglutarate + L-tyrosine zwitterion  (mitochondrion)
   Genes: XP_007325634.1 or XP_007326695.1

39. L-Lysine:2-oxoglutarate 6-aminotransferase (2.6.1.36) (UF01216_m)
   2-oxoglutarate + L-lysinium <-> L-2-aminoadipate 6-semialdehyde + L-glutamate  (mitochondrion)

40. L-Lysine:pyruvate aminotransferase (2.6.1.71) (UF01239_m)
   L-lysinium + pyruvate <-> L-2-aminoadipate 6-semialdehyde + L-alanine zwitterion  (mitochondrion)

41. L-phenylalanine:pyruvate aminotransferase (2.6.1.58) (UF01229_m)
   L-phenylalanine zwitterion + pyruvate <-> L-alanine zwitterion + keto-phenylpyruvate  (mitochondrion)

42. 4-aminobutanoate:pyruvate aminotransferase (2.6.1.96) (UF01247_m)
   L-alanine zwitterion + succinicate semialdehyde(1-) <-> 4-aminobutanoate + pyruvate + H+  (mitochondrion)

43. 4-aminobutanoate:glyoxylate aminotransferase (2.6.1.96) (UF01246_m)
   4-aminobutanoate + glyoxylate + H+ <-> glycine zwitterion + succinicate semialdehyde(1-)  (mitochondrion)

44. glycine cleavage system (1.4.4.2|1.8.1.4|2.1.2.10) (UF00759_m)
   glycine zwitterion + NAD(1-) + (6S)-5,6,7,8-tetrahydrofolate <-> carbon dioxide + (6R)-5,10-methylenetetrahydrofolate(2-) + NADH(2-) + ammonium  (mitochondrion)
   Genes: XP_007325818.1

45. 5.10-methylenetetrahydrofolate:NAD+ oxidoreductase (1.5.1.15) (UF00762_m)
   (6R)-5,10-methylenetetrahydrofolate(2-) + NAD(1-) <-> (6R)-5,10-methenyltetrahydrofolate + NADH(2-)  (mitochondrion)
   Genes: XP_007329219.1

46. alcohol dehydrogenase (1.1.1.-) (UF00010_m)
   dodecan-1-ol + NAD(1-) <-> dodecanal + H+ + NADH(2-)  (mitochondrion)

47. (S)-Lactate:NAD+ oxidoreductase (1.1.1.27) (UF00103_m)
   (S)-lactate + NAD(1-) <-> H+ + NADH(2-) + pyruvate  (mitochondrion)

48. D-Glycerate:NAD+ 2-oxidoreductase (1.1.1.29) (UF00116_m)
   D-glycerate + NAD(1-) <-> 3-hydroxypyruvate + H+ + NADH(2-)  (mitochondrion)
   Genes: XP_007332284.1

49. 5-methyltetrahydrofolate:NAD+ oxidoreductase (1.5.1.20) (UF00765_m)
   5-methyltetrahydrofolate(2-) + NAD(1-) <-> H+ + (6R)-5,10-methylenetetrahydrofolate(2-) + NADH(2-)  (mitochondrion)
   Genes: XP_007326225.1 or XP_007327551.1

50. 5.6.7.8-tetrahydrofolate:NAD+ oxidoreductase (1.5.1.3) (UF00771_m)
   NAD(1-) + (6S)-5,6,7,8-tetrahydrofolate <-> dihydrofolate(2-) + H+ + NADH(2-)  (mitochondrion)
   Genes: XP_007328704.1 or XP_007328705.1

51. Complex I (7.1.1.2) (UF02391_M)
   5 H+ + NADH(2-) + ubiquinone-6 -> 4 H+ + NAD(1-) + ubiquinol-6  (mitochondrion)
   KEGG R11945

52. pyruvaldehyde:NAD+ oxidoreductase (1.2.1.22) (UF00481_m)
   water + methylglyoxal + NAD(1-) -> 2 H+ + NADH(2-) + pyruvate  (mitochondrion)

53. ATP:pyruvate.water phosphotransferase (2.7.9.2) (UF01495_m)
   ATP(4-) + water + pyruvate -> AMP(2-) + 2 H+ + phosphonatoenolpyruvate + hydrogenphosphate  (mitochondrion)

54. AMP:thymidine 5'-phosphotransferase (2.7.1.114) (UF01290_m)
   AMP(2-) + thymidine <-> adenosine + dTMP(2-)  (mitochondrion)

55. purine-nucleoside phosphorylase (2.4.2.1) (UF01115_m)
   adenosine + hydrogenphosphate <-> alpha-D-ribose 1-phosphate(2-) + adenine  (mitochondrion)
   Genes: XP_007331146.1

56. uridine:phosphate D-ribosyltransferase (2.4.2.3) (UF01132_m)
   hydrogenphosphate + uridine <-> alpha-D-ribose 1-phosphate(2-) + uracil  (mitochondrion)
   Genes: XP_007331800.1

57. ATP:adenosine 5'-phosphotransferase (2.7.1.20|2.7.1.74) (UF01315_m)
   adenosine + ATP(4-) <-> ADP(3-) + AMP(2-) + H+  (mitochondrion)
   Genes: XP_007325927.1

58. ATP:3-phospho-D-glycerate 1-phosphotransferase (2.7.2.3) (UF01405_m)
   3-phosphonato-D-glyceroyl phosphate(4-) + ADP(3-) <-> 3-phosphonato-D-glycerate(3-) + ATP(4-)  (mitochondrion)
   Genes: XP_007326774.1

59. D-phosphoglycerate 2.3-phosphomutase (5.4.2.11|5.4.2.12) (UF02225_m)
   3-phosphonato-D-glycerate(3-) <-> 2-phosphonato-D-glycerate(3-)  (mitochondrion)
   Genes: XP_007326015.1

60. ATP:thymidine 5'-phosphotransferase (2.7.1.21) (UF01317_m)
   ATP(4-) + thymidine -> ADP(3-) + dTMP(2-) + H+  (mitochondrion)

61. ATP:dGDP phosphotransferase (2.7.4.6) (UF01453_m)
   ATP(4-) + dGDP(3-) <-> ADP(3-) + dGTP(4-)  (mitochondrion)
   Genes: XP_007326633.1

62. ATP:dUDP phosphotransferase (2.7.4.6) (UF01454_m)
   ATP(4-) + dUDP(3-) <-> ADP(3-) + dUTP(4-)  (mitochondrion)
   Genes: XP_007326633.1

63. dUTP:uridine 5'-phosphotransferase (2.7.1.48) (UF01365_m)
   dUTP(4-) + uridine <-> dUDP(3-) + H+ + UMP(2-)  (mitochondrion)
   Genes: XP_007330378.1

64. nucleoside-phosphate kinase (2.7.4.4) (UF01434_m)
   AMP(2-) + dUTP(4-) -> ADP(3-) + dUDP(3-)  (mitochondrion)

65. dGTP:uridine 5'-phosphotransferase (2.7.1.48) (UF01353_m)
   dGTP(4-) + uridine -> dGDP(3-) + H+ + UMP(2-)  (mitochondrion)
   Genes: XP_007330378.1

66. ATP:(R)-mevalonate 5-phosphotransferase (2.7.1.36) (UF01335_m)
   ATP(4-) + (R)-mevalonate -> (R)-5-phosphonatomevalonate(3-) + ADP(3-) + H+  (mitochondrion)

67. ATP:(R)-5-phosphomevalonate phosphotransferase (2.7.4.2) (UF01416_m)
   (R)-5-phosphonatomevalonate(3-) + ATP(4-) -> (R)-5-diphosphonatomevalonate(4-) + ADP(3-)  (mitochondrion)
   Genes: XP_007328023.1

68. ATP:(R)-5-diphosphomevalonate carboxy-lyase (adding ATP) (4.1.1.33) (UF01893_m)
   (R)-5-diphosphonatomevalonate(4-) + ATP(4-) -> ADP(3-) + carbon dioxide + isopentenyl diphosphate + hydrogenphosphate  (mitochondrion)
   Genes: XP_007334426.1

69. (2.5.1.-) (UF01145_M)
   isopentenyl diphosphate + all-trans-pentaprenyl diphosphate(3-) -> all-trans-hexaprenyl diphosphate + diphosphate(3-)  (mitochondrion)

70. S-Adenosyl-L-homocysteine hydrolase (3.3.1.1) (UF01748_m)
   S-adenosyl-L-homocysteine zwitterion + water + H+ <-> adenosine + L-homocysteine zwitterion  (mitochondrion)
   Genes: XP_007333540.1 or XP_007333544.1

71. 5-Methyltetrahydrofolate:L-homocysteine S-methyltransferase (2.1.1.13) (UF00828_m)
   L-methionine zwitterion + (6S)-5,6,7,8-tetrahydrofolate <-> 5-methyltetrahydrofolate(2-) + L-homocysteine zwitterion  (mitochondrion)

72. Trimethylaminoacetate:L-homosysteine S-methyltransferase (2.1.1.5) (UF00842_m)
   glycine betaine + L-homocysteine zwitterion <-> N,N-dimethylglycine zwitterion + L-methionine zwitterion  (mitochondrion)

73. S-adenosyl-L-methionine:N.N-dimethylglycine N-methyltransferase (2.1.1.161) (UF00834_m)
   S-adenosyl-L-methionine zwitterion + N,N-dimethylglycine zwitterion -> S-adenosyl-L-homocysteine zwitterion + glycine betaine + 2 H+  (mitochondrion)

74. L-Methionine:glyoxylate aminotransferase (2.6.1.73) (UF01240_m)
   glyoxylate + L-methionine zwitterion <-> 4-methylthio-2-oxobutanoate + glycine zwitterion  (mitochondrion)

75. Glycine:2-oxoglutarate aminotransferase (2.6.1.4) (UF01219_m)
   L-glutamate + glyoxylate <-> 2-oxoglutarate + glycine zwitterion  (mitochondrion)

76. L-2-aminoadipate:2-oxoglutarate aminotransferase (2.6.1.39) (UF01218_m)
   2-oxoadipate(2-) + L-glutamate <-> L-2-aminoadipate(1-) + 2-oxoglutarate  (mitochondrion)
   Genes: XP_007329494.1

77. 3-Hydroxy-L-kynurenine:2-oxoglutarate aminotransferase (2.6.1.7) (?) (UF01235_m)
   2-oxoadipate(2-) + 3-hydroxy-L-kynurenine <-> 4-(2-amino-3-hydroxyphenyl)-2,4-dioxobutanoate + L-2-aminoadipate(1-)  (mitochondrion)
   Genes: XP_007328850.1

78. 3-Hydroxy-L-kynurenine:2-oxoglutarate aminotransferase (2.6.1.7) (UF01236_m)
   2-oxoglutarate + 3-hydroxy-L-kynurenine <-> 4-(2-amino-3-hydroxyphenyl)-2,4-dioxobutanoate + L-glutamate  (mitochondrion)
   Genes: XP_007328850.1

79. L-Kynurenine:2-oxoglutarate aminotransferase (2.6.1.7) (UF01237_m)
   L-kynurenine + 2-oxoglutarate -> 4-(2-aminophenyl)-2,4-dioxobutanoate + L-glutamate  (mitochondrion)
   Genes: XP_007328850.1

80. L-Kynurenine:glyoxylote aminotransferase (cyclizing) (2.6.1.63) (UF01233_m)
   L-kynurenine + glyoxylate <-> 4-(2-aminophenyl)-2,4-dioxobutanoate + glycine zwitterion  (mitochondrion)

81. L-methionine:2-oxo-acid aminotransferase (2.6.1.88) (UF01243_m)
   2-oxoadipate(2-) + L-methionine zwitterion -> 4-methylthio-2-oxobutanoate + L-2-aminoadipate(1-)  (mitochondrion)

82. pyruvate carboxy-lyase (acetaldehyde-forming) (4.1.1.1) (UF01871_m)
   H+ + pyruvate -> acetaldehyde + carbon dioxide  (mitochondrion)
   Genes: XP_007330084.1

83. L-Aspartate:phenylpyruvate aminotransferase (2.6.1.70) (UF01238_m)
   L-aspartate + keto-phenylpyruvate <-> oxaloacetate(2-) + L-phenylalanine zwitterion  (mitochondrion)

84. L-serine:NAD+ oxidoreductase (deaminating) (1.4.1.7) (UF00737_m)
   water + NADP(3-) + L-serine zwitterion -> H+ + 3-hydroxypyruvate + NADPH(4-) + ammonium  (mitochondrion)

85. (R)-Mevalonate:NADP+ oxidoreductase (CoA acylating) (1.1.1.34) (UF00130_m)
   2 H+ + (S)-3-hydroxy-3-methylglutaryl-CoA + 2 NADPH(4-) -> (R)-mevalonate + coenzyme A(4-) + 2 NADP(3-)  (mitochondrion)
   Genes: XP_007333680.1

86. Acetyl-CoA:carnitine O-acetyltransferase (2.3.1.7) (UF01044_M)
   acetyl-CoA(4-) + L-carnitine <-> O-acetyl-L-carnitine + coenzyme A(4-)  (mitochondrion)
   Genes: XP_007327030.1
   KEGG R02396

87. (2.3.1.7) (UF02876_M)
   coenzyme A(4-) + O-propanoylcarnitine <-> L-carnitine + propionyl-CoA(4-)  (mitochondrion)
   Genes: XP_007327030.1
   KEGG RXN-18367

88. propanoyl-CoA:formate C-propanoyltransferase (2.3.1.54) (UF01038_m)
   2-oxobutanoate + coenzyme A(4-) <-> formate + propionyl-CoA(4-)  (mitochondrion)

89. acetyl-CoA:putrescine N-acetyltransferase (2.3.1.57) (UF01040_m)
   acetyl-CoA(4-) + putrescine <-> N-acetylputrescinium(1+) + coenzyme A(4-) + H+  (mitochondrion)

90. N-Acetylputrescine acetylhydrolase (3.5.1.62) (UF01777_m)
   N-acetylputrescinium(1+) + water <-> acetate + putrescine  (mitochondrion)

91. butanoyl-CoA:acetate CoA-transferase (2.8.3.8) (UF01506_m)
   acetyl-CoA(4-) + butyrate <-> acetate + butyryl-CoA(4-)  (mitochondrion)

92. acetoacetyl-CoA:acetate CoA-transferase (2.8.3.8) (UF01508_m)
   acetoacetate + acetyl-CoA(4-) <-> acetoacetyl-CoA(4-) + acetate  (mitochondrion)

93. Butanoyl-CoA:acetoacetate CoA-transferase (2.8.3.9) (UF01511_m)
   acetoacetate + butyryl-CoA(4-) <-> acetoacetyl-CoA(4-) + butyrate  (mitochondrion)

94. acetate CoA-transferase (2.8.3.8) (UF01509_m)
   acetate + octanoyl-CoA(4-) <-> acetyl-CoA(4-) + octanoate  (mitochondrion)

95. acetyl-CoA:glyoxylate C-acetyltransferase (thioester-hydrolysing. carboxymethyl-forming);L-Malate glyoxylate-lyase (CoA-acetylating) (2.3.3.9) (UF01073_m)
   acetyl-CoA(4-) + glyoxylate + water -> coenzyme A(4-) + H+ + (S)-malate  (mitochondrion)
   Genes: XP_007333814.1

96. acetate CoA-transferase (2.8.3.8) (UF01510_m)
   acetate + dodecanoyl-CoA <-> acetyl-CoA(4-) + dodecanoate  (mitochondrion)

97. acetyl-CoA transferase (2.8.3.-) (UF01497_C)
   acetate + myristoyl-CoA(4-) <-> acetyl-CoA(4-) + tetradecanoate  (cytosol)

98. Acetyl-CoA:alcohol O-acetyltransferase (2.3.1.84) (UF01047_C)
   acetyl-CoA(4-) + ethanol -> ethyl acetate + coenzyme A(4-)  (cytosol)
   KEGG R00627

99. long-chain-fatty-acid:CoA ligase (AMP-forming) (6.2.1.3) (UF02328_C)
   ATP(4-) + coenzyme A(4-) + (9Z)-oleate -> AMP(2-) + (9Z)-oleoyl-CoA + diphosphate(3-) + H+  (cytosol)
   Genes: XP_007327055.1 or XP_007326524.1 or XP_007333120.1
   KEGG R00390

100. artificial (UF02397_C)
   0.5665 (9Z)-palmitoleoyl-CoA + 0.2503 (9Z)-oleoyl-CoA + 0.1533 palmitoyl-CoA(4-) + 0.0184 stearoyl-CoA(4-) + 0.0115 myristoyl-CoA(4-) -> acyl-CoA  (cytosol)

101. acetate CoA-transferase (2.8.3.8) (UF01505_C)
   acetate + acyl-CoA + 3 H+ -> acetyl-CoA(4-) + fatty acid  (cytosol)
   KEGG R00393

102. acetate CoA-transferase (2.8.3.8) (UF01507_C)
   acetate + palmitoyl-CoA(4-) <-> acetyl-CoA(4-) + palmitate  (cytosol)
   KEGG R00393

103. artificial (UF02449_C)
   fatty acid -> 0.1533 palmitate + 0.5665 (9Z)-hexadecenoate + 0.0184 stearate + 0.2503 (9Z)-oleate + 0.0115 tetradecanoate  (cytosol)

104. long-chain-fatty-acid---CoA ligase (6.2.1.3) (UF02340_C)
   ATP(4-) + coenzyme A(4-) + (9Z)-hexadecenoate -> AMP(2-) + (9Z)-palmitoleoyl-CoA + diphosphate(3-)  (cytosol)
   Genes: XP_007327055.1 or XP_007326524.1 or XP_007333120.1
   KEGG R00390

105. AMP:thymidine 5'-phosphotransferase (2.7.1.114) (UF01290_C)
   AMP(2-) + thymidine <-> adenosine + dTMP(2-)  (cytosol)
   KEGG R01571

106. purine-nucleoside phosphorylase (2.4.2.1) (UF01115_C)
   adenosine + hydrogenphosphate <-> adenine + alpha-D-ribose 1-phosphate(2-)  (cytosol)
   Genes: XP_007331146.1
   KEGG R08368

107. Uridine triphosphate:AMP phosphotransferase  (2.7.4.10) (UF01409_C)
   AMP(2-) + UTP(4-) -> ADP(3-) + UDP(3-)  (cytosol)
   Genes: XP_007326600.1
   KEGG R00157

108. long-chain-fatty-acid---CoA ligase (6.2.1.3) (UF02342_C)
   ATP(4-) + coenzyme A(4-) + H+ + stearate -> AMP(2-) + diphosphate(3-) + stearoyl-CoA(4-)  (cytosol)
   Genes: XP_007327055.1 or XP_007326524.1 or XP_007333120.1
   KEGG R00390

109. sterol O-acyltransferase (2.3.1.26) (UF00986_c)
   acyl-CoA + zymosterol + 2 H+ -> coenzyme A(4-) + zymosterol ester  (cytosol)
   Genes: XP_007327588.1

110. (2.3.1.7) (UF02876_C)
   L-carnitine + propionyl-CoA(4-) <-> coenzyme A(4-) + O-propanoylcarnitine  (cytosol)
   Genes: XP_007327030.1
   KEGG RXN-18367

111. 1-acyl-sn-glycerol 3-phosphate phosphohydrolase (3.1.3.2|3.1.3.106) (UF01624_C)
   1-acyl-sn-glycerol 3-phosphate + water -> 1-acylglycerol + hydrogenphosphate  (cytosol)
   Genes: XP_007331860.1
   KEGG R11527

112. artificial (UF02472_C)
   2-monoglyceride <-> 1-acylglycerol  (cytosol)

113. (3.2.1.3) (UF01729_C)
   Glycogen C6H10O5 + water -> alpha-D-glucose  (cytosol)
   Genes: XP_007328358.1

114. ferulate carboxy-lyase (4.1.1.102) (UF01877_C)
   ferulate(1-) + H+ -> 4-vinylguaiacol + carbon dioxide  (cytosol)
   KEGG R11071

115. Fructose-6-phosphate aldolase (4.1.2.13) (UF01927_C), EC 4.1.2.-
   beta-D-fructofuranose 6-phosphate(2-) <-> dihydroxyacetone + D-glyceraldehyde 3-phosphate(2-)  (cytosol)
   KEGG RXN0-313

116. threo-3-hydroxy-D-aspartate glyoxylate-lyase (glycine-forming) (4.1.3.41) (UF01957_C)
   (3R)-3-hydroxy-D-aspartate(1-) -> glyoxylate + glycine zwitterion  (cytosol)
   KEGG R09717

117. Glycine:oxaloacetate aminotransferase (2.6.1.35) (UF01215_C)
   glycine zwitterion + oxaloacetate(2-) <-> L-aspartate + glyoxylate  (cytosol)
   KEGG R00373

118. L-Aspartate:phenylpyruvate aminotransferase (2.6.1.70) (UF01238_C)
   L-aspartate + keto-phenylpyruvate <-> oxaloacetate(2-) + L-phenylalanine zwitterion  (cytosol)
   KEGG R00695

119. For malate/oxaloacetate (1.1.99.40) (UF00307_C)
   2-oxoglutarate + (S)-malate <-> (R)-2-hydroxyglutarate + oxaloacetate(2-)  (cytosol)
   Genes: XP_007329035.1

120. (R)-2-hydroxyglutarate:NAD+ 2-oxidireductase (1.1.1.399) (UF00242_C)
   (R)-2-hydroxyglutarate + NAD(1-) <-> 2-oxoglutarate + H+ + NADH(2-)  (cytosol)
   Genes: XP_007324967.1
   KEGG R11337

121. L-Leucine:2-oxoglutarate aminotransferase (2.6.1.6|2.6.1.42|2.6.1.67) (UF01231_c)
   4-methyl-2-oxopentanoate + L-glutamate <-> 2-oxoglutarate + L-leucine zwitterion  (cytosol)
   Genes: XP_007325366.1 or XP_007334156.1

122. alcohol dehydrogenase (1.1.1.-) (UF00005_C)
   4-hydroxybenzaldehyde + NADH(2-) + H+ -> 4-hydroxybenzyl alcohol + NAD(1-)  (cytosol)

123. (1.2.3.-) (UF00543_C)
   4-hydroxybenzyl alcohol + dioxygen -> 4-hydroxybenzaldehyde + hydrogen peroxide  (cytosol)

124. Alditol:NAD+ 1-oxidoreductase (1.1.1.21) (UF00079_C)
   NAD(1-) + L-threitol <-> L-erythrulose + H+ + NADH(2-)  (cytosol)
   KEGG R02819

125. erythrose reductase (1.1.1.21) (UF00080_C)
   D-erythrose + H+ + NADH(2-) -> erythritol + NAD(1-)  (cytosol)

126. aldehyde dehydrogenase (1.1.1.256) (UF00094_C)
   3-methylthiopropanal + water + NAD(1-) <-> 2 H+ + 3-(methylthio)propionate + NADH(2-)  (cytosol)

127. aldehyde dehydrogenase (1.1.1.265) (UF00096_C)
   2-Methylbutanal + water + NAD(1-) <-> 2-methylbutyrate + 2 H+ + NADH(2-)  (cytosol)

128. aldehyde dehydrogenase (1.1.1.265) (UF00097_C)
   3-methylbutanal + water + NAD(1-) <-> 3-methylbutanoate + 2 H+ + NADH(2-)  (cytosol)

129. (1.1.1.265) (UF00100_C)
   isoamylol + NAD(1-) <-> 2-Methylbutanal + H+ + NADH(2-)  (cytosol)

130. D-threitol:NAD+ oxidoreductase (1.1.1.403) (UF00247_C)
   NAD(1-) + D-threitol <-> D-erythrulose + H+ + NADH(2-)  (cytosol)
   KEGG R02819

131. D-Erythrose isomerase (5.3.1.34) (UF02168_C)
   D-erythrulose <-> D-erythrose  (cytosol)
   KEGG R11333

132. 3-Hydroxy-2-methylpropanoate:NAD+ oxidoreductase (1.1.1.31|1.1.1.35) (UF00126_c)
   H+ + (S)-methylmalonate semialdehyde + NADH(2-) -> (S)-3-hydroxyisobutyrate + NAD(1-)  (cytosol)
   Genes: XP_007326752.1 or XP_007334409.1

133. dihydrofolate:NAD+ oxidoreductase (1.5.1.3) (UF00767_c)
   dihydrofolate(2-) + NAD(1-) <-> folate(2-) + H+ + NADH(2-)  (cytosol)
   Genes: XP_007328704.1 or XP_007328705.1

134. L-Methionine:glyoxylate aminotransferase (2.6.1.73) (UF01240_C)
   glyoxylate + L-methionine zwitterion <-> 4-methylthio-2-oxobutanoate + glycine zwitterion  (cytosol)
   KEGG R00652

135. 4-aminobutanoate:glyoxylate aminotransferase (2.6.1.96) (UF01246_C)
   4-aminobutanoate + glyoxylate + H+ <-> glycine zwitterion + succinicate semialdehyde(1-)  (cytosol)
   KEGG R10179

136. artificial (UF02405_C)
   4.9208 Chitin monomer -> chitin 1 g  (cytosol)

137. artificial (UF02406_C)
   0.954 dATP(4-) + 0.636 dCTP(4-) + 0.636 dGTP(4-) + 0.954 dTTP(4-) + water + 3.179 H+ -> DNA 1 g + 3.179 diphosphate(3-)  (cytosol)

138. artificial (UF02407_C)
   6.1736 (1->3)-beta-D-glucan -> (1->3)-beta-D-glucan 1 g  (cytosol)

139. artificial (UF02408_C)
   5.5507 Glycogen C6H10O5 -> glycogen 1 g  (cytosol)

140. artificial (UF02413_C)
   1.1252 Ala-tRNA(Ala) + 0.3941 Arg-tRNA(Arg) + 0.2494 Asn-tRNA(Asn) + 0.7296 Asp-tRNA(Asp) + 0.0162 Cys-tRNA(Cys) + 0.2585 Gln-tRNA(Gln) + 0.7402 Glu-tRNA(Glu) + 0.7122 Gly-tRNA(Gly) + 18.0785 GTP(4-) + 19.0785 water + 0.1626 His-tRNA(His) + 0.4726 Ile-tRNA(Ile) + 0.7269 Leu-tRNA(Leu) + 0.7019 Lys-tRNA(Lys) + 0.1243 Met-tRNA(Met) + 0.3284 Phe-tRNA(Phe) + 0.4039 Pro-tRNA(Pro) + 0.4547 Ser-tRNA(Ser) + 0.4694 Thr-tRNA(Thr) + 0.0697 Trp-tRNA(Trp) + 0.2502 Tyr-tRNA(Tyr) + 0.649 Val-tRNA(Val) -> 18.0785 GDP(3-) + 26.7439 H+ + 18.0785 hydrogenphosphate + protein + 1.1252 TRNA(Ala) + 0.3941 TRNA(Arg) + 0.2494 TRNA(Asn) + 0.7296 TRNA(Asp) + 0.0162 TRNA(Cys) + 0.2585 TRNA(Gln) + 0.7402 tRNA(Glu) + 0.7122 TRNA(Gly) + 0.1626 TRNA(His) + 0.4726 TRNA(Ile) + 0.7269 TRNA(Leu) + 0.7019 TRNA(Lys) + 0.1243 TRNA(Met) + 0.3284 TRNA(Phe) + 0.4039 TRNA(Pro) + 0.4547 TRNA(Ser) + 0.4694 TRNA(Thr) + 0.0697 TRNA(Trp) + 0.2502 TRNA(Tyr) + 0.649 TRNA(Val)  (cytosol)